Pitpna
Organism: Mus musculus (translated from human by orthology)
Evidence: text mining, prediction, high-throughput screens or automatic expansion of pathway diagrams; not curated as such by hand
Identifier: P53810
Protein name: Phosphatidylinositol transfer protein alpha isoform

Text-mined or predicted regulation:
Transcription factors without a cited paper, each regulates transcription of Pitpna: Ctcf, Ets1, Foxa1, Gata3, Spi1, Tfap2c [PAZAR, DoRothEA confidence D]